Cellulose degradation in Penicillium nalgiovense

Class: Glycan metabolism. Proteins placed by automatic annotation (unreviewed entries).

Other members. Genes: PENNAL_c0048G00727 (A0A1V6XY88), PENNAL_c0025G07692 (A0A1V6YBV0), PENNAL_c0021G00581 (A0A1V6YFS7), PENNAL_c0007G02144 (A0A1V6YZ81)
